Cellular respiration > tricarboxylic acid cycle > succinyl-CoA ligase heterodimer > subunit alpha
Brassica rapa, MapMan bin assignment (PLAZA 5.0)

Identifier: 2.3.5.1
Parent bin: Cellular respiration > tricarboxylic acid cycle > succinyl-CoA ligase heterodimer

Genes assigned to this bin (4):
BraA03t13755Z, BraA10t44885Z, BraA02t04948Z, BraA03t09721Z
